# RNA biosynthesis > organelle machinery > RNA polymerase activities > plastid-encoded RNA polymerase (PEP) complex > regulatory co-factor components > component TAC13

Organism: Allium sativum
Source: MapMan bin assignment (PLAZA 5.0)

Genes assigned to this bin (1):
- Asa0G04660

Identifier: 15.6.1.2.3.4
Parent bin: RNA biosynthesis > organelle machinery > RNA polymerase activities > plastid-encoded RNA polymerase (PEP) complex > regulatory co-factor components
